Protoheme biosynthesis in Bergeyella cardium

Class: Porphyrin-containing compound metabolism. Proteins placed by automatic annotation (unreviewed entries).

Sub-pathway: protoheme from protoporphyrin-IX
Step 1 of 1: protoporphyrin ferrochelatase (EC 4.98.1.1); coproporphyrin ferrochelatase (EC 4.99.1.9). Genes: hemH (DBX24_04970, A0A6P1QVT4)
  heme b + 2 H(+) = protoporphyrin IX + Fe(2+) [RHEA:22584]
  Fe-coproporphyrin III + 2 H(+) = coproporphyrin III + Fe(2+) [RHEA:49572]
